Peptidoglycan biosynthesis - Fusobacterium pseudoperiodonticum
KEGG pathway fpd00550
Organism: Fusobacterium pseudoperiodonticum (Prokaryotes > Bacteria > Fusobacteriota > Fusobacterium)
The steps and any description are KEGG's general ones. This genome's genes are matched to them by orthology.
Class: Metabolism > Glycan biosynthesis and metabolism

Reactions:
- UDP-N-acetyl-alpha-D-glucosamine => UDP-N-acetyl-3-(1-carboxyvinyl)-D-glucosamine. Phosphoenolpyruvate + UDP-N-acetyl-alpha-D-glucosamine <=> UDP-N-acetyl-3-(1-carboxyvinyl)-D-glucosamine + Orthophosphate (R00660, EC 2.5.1.7). Catalysed by UDP-N-acetylglucosamine 1-carboxyvinyltransferase: murA (CTM68_07275).
- UDP-N-acetyl-3-(1-carboxyvinyl)-D-glucosamine => UDP-N-acetylmuramate. UDP-N-acetylmuramate + NAD+ <=> UDP-N-acetyl-3-(1-carboxyvinyl)-D-glucosamine + NADH + H+ (R03191, EC 1.3.1.98). Catalysed by UDP-N-acetylmuramate dehydrogenase: CTM68_06235.
- UDP-N-acetylmuramate => UDP-N-acetylmuramoyl-L-alanine. ATP + UDP-N-acetylmuramate + L-Alanine <=> ADP + Orthophosphate + UDP-N-acetylmuramoyl-L-alanine (R03193, EC 6.3.2.8). Catalysed by UDP-N-acetylmuramate--alanine ligase: murC (CTM68_06230).
- UDP-N-acetylmuramoyl-L-alanine => UDP-N-acetylmuramoyl-L-alanyl-D-glutamate. ATP + UDP-N-acetylmuramoyl-L-alanine + D-Glutamate <=> ADP + Orthophosphate + UDP-N-acetylmuramoyl-L-alanyl-D-glutamate (R02783, EC 6.3.2.9). Catalysed by UDP-N-acetylmuramoylalanine--D-glutamate ligase: murD (CTM68_06220).
- UDP-N-acetylmuramoyl-L-alanyl-gamma-D-glutamyl-L-lysine + D-Alanyl-D-alanine => UDPMurNAc(oyl-L-Ala-D-gamma-Glu-L-Lys-D-Ala-D-Ala). ATP + UDP-N-acetylmuramoyl-L-alanyl-gamma-D-glutamyl-L-lysine + D-Alanyl-D-alanine <=> ADP + Orthophosphate + UDPMurNAc(oyl-L-Ala-D-gamma-Glu-L-Lys-D-Ala-D-Ala) (R04573, EC 6.3.2.10). Catalysed by UDP-N-acetylmuramoyl-tripeptide--D-alanyl-D-alanine ligase: CTM68_06210.
- UDPMurNAc(oyl-L-Ala-D-gamma-Glu-L-Lys-D-Ala-D-Ala) + di-trans,poly-cis-Undecaprenyl phosphate => MurAc(oyl-L-Ala-D-gamma-Glu-L-Lys-D-Ala-D-Ala)-diphospho-undecaprenol. UDPMurNAc(oyl-L-Ala-D-gamma-Glu-L-Lys-D-Ala-D-Ala) + di-trans,poly-cis-Undecaprenyl phosphate <=> UMP + MurAc(oyl-L-Ala-D-gamma-Glu-L-Lys-D-Ala-D-Ala)-diphospho-undecaprenol (R05629, EC 2.7.8.13). Catalysed by phospho-N-acetylmuramoyl-pentapeptide-transferase: mraY (CTM68_06215).
- MurAc(oyl-L-Ala-D-gamma-Glu-L-Lys-D-Ala-D-Ala)-diphospho-undecaprenol => Undecaprenyl-diphospho-N-acetylmuramoyl-(N-acetylglucosamine)-L-alanyl-gamma-D-glutamyl-L-lysyl-D-alanyl-D-alanine. MurAc(oyl-L-Ala-D-gamma-Glu-L-Lys-D-Ala-D-Ala)-diphospho-undecaprenol + UDP-N-acetyl-alpha-D-glucosamine <=> Undecaprenyl-diphospho-N-acetylmuramoyl-(N-acetylglucosamine)-L-alanyl-gamma-D-glutamyl-L-lysyl-D-alanyl-D-alanine + UDP (R05662, EC 2.4.1.227). Catalysed by UDP-N-acetylglucosamine--N-acetylmuramyl-(pentapeptide) pyrophosphoryl-undecaprenol N-acetylglucosamine transferase: murG (CTM68_06225).
- UDP-N-acetylmuramoyl-L-alanyl-D-glutamate => UDP-N-acetylmuramoyl-L-alanyl-gamma-D-glutamyl-meso-2,6-diaminopimelate. ATP + UDP-N-acetylmuramoyl-L-alanyl-D-glutamate + meso-2,6-Diaminoheptanedioate <=> ADP + Orthophosphate + UDP-N-acetylmuramoyl-L-alanyl-gamma-D-glutamyl-meso-2,6-diaminopimelate (R02788, EC 6.3.2.13). Catalysed by UDP-N-acetylmuramoyl-L-alanyl-D-glutamate--2,6-diaminopimelate ligase: CTM68_02335.
- UDP-N-acetylmuramoyl-L-alanyl-gamma-D-glutamyl-meso-2,6-diaminopimelate + D-Alanyl-D-alanine => UDP-N-acetylmuramoyl-L-alanyl-D-glutamyl-6-carboxy-L-lysyl-D-alanyl-D-alanine. ATP + UDP-N-acetylmuramoyl-L-alanyl-gamma-D-glutamyl-meso-2,6-diaminopimelate + D-Alanyl-D-alanine <=> ADP + Orthophosphate + UDP-N-acetylmuramoyl-L-alanyl-D-glutamyl-6-carboxy-L-lysyl-D-alanyl-D-alanine (R04617, EC 6.3.2.10). Catalysed by UDP-N-acetylmuramoyl-tripeptide--D-alanyl-D-alanine ligase: CTM68_06210.
- UDP-N-acetylmuramoyl-L-alanyl-D-glutamyl-6-carboxy-L-lysyl-D-alanyl-D-alanine + di-trans,poly-cis-Undecaprenyl phosphate => Undecaprenyl-diphospho-N-acetylmuramoyl-L-alanyl-D-glutamyl-meso-2,6-diaminopimeloyl-D-alanyl-D-alanine. UDP-N-acetylmuramoyl-L-alanyl-D-glutamyl-6-carboxy-L-lysyl-D-alanyl-D-alanine + di-trans,poly-cis-Undecaprenyl phosphate <=> UMP + Undecaprenyl-diphospho-N-acetylmuramoyl-L-alanyl-D-glutamyl-meso-2,6-diaminopimeloyl-D-alanyl-D-alanine (R05630, EC 2.7.8.13). Catalysed by phospho-N-acetylmuramoyl-pentapeptide-transferase: mraY.
- Undecaprenyl-diphospho-N-acetylmuramoyl-L-alanyl-D-glutamyl-meso-2,6-diaminopimeloyl-D-alanyl-D-alanine => Undecaprenyl-diphospho-N-acetylmuramoyl-(N-acetylglucosamine)-L-alanyl-D-glutamyl-meso-2,6-diaminopimeloyl-D-alanyl-D-alanine. Undecaprenyl-diphospho-N-acetylmuramoyl-L-alanyl-D-glutamyl-meso-2,6-diaminopimeloyl-D-alanyl-D-alanine + UDP-N-acetyl-alpha-D-glucosamine <=> Undecaprenyl-diphospho-N-acetylmuramoyl-(N-acetylglucosamine)-L-alanyl-D-glutamyl-meso-2,6-diaminopimeloyl-D-alanyl-D-alanine + UDP (R05032, EC 2.4.1.227). Catalysed by UDP-N-acetylglucosamine--N-acetylmuramyl-(pentapeptide) pyrophosphoryl-undecaprenol N-acetylglucosamine transferase: murG.
- UDP-N-acetyl-3-(1-carboxyvinyl)-D-glucosamine => UDP-N-acetylmuramate. UDP-N-acetylmuramate + NADP+ <=> UDP-N-acetyl-3-(1-carboxyvinyl)-D-glucosamine + NADPH + H+ (R03192, EC 1.3.1.98). Catalysed by UDP-N-acetylmuramate dehydrogenase: CTM68_06235.
- D-Alanine <=> D-Alanyl-D-alanine. ATP + 2 D-Alanine <=> ADP + Orthophosphate + D-Alanyl-D-alanine (R01150, EC 6.3.2.4). Catalysed by D-alanine-D-alanine ligase: CTM68_06240.
- trans,trans-Farnesyl diphosphate => di-trans,poly-cis-Undecaprenyl diphosphate. trans,trans-Farnesyl diphosphate + 8 Isopentenyl diphosphate <=> di-trans,poly-cis-Undecaprenyl diphosphate + 8 Diphosphate (R06447, EC 2.5.1.31). Catalysed by undecaprenyl diphosphate synthase: CTM68_01070.
- di-trans,poly-cis-Undecaprenyl diphosphate => di-trans,poly-cis-Undecaprenyl phosphate. di-trans,poly-cis-Undecaprenyl diphosphate + H2O <=> di-trans,poly-cis-Undecaprenyl phosphate + Orthophosphate (R05627, EC 3.6.1.27). Catalysed by undecaprenyl-diphosphatase: CTM68_07355.

Other genes on the map:
- CTM68_08630: penicillin-binding protein [K05366; EC 2.4.99.28, 3.4.16.4]
- pbpC (CTM68_01895): penicillin-binding protein 1C [K05367; EC 2.4.99.28]
- CTM68_04820: rod shape-determining protein RodA [K03588; EC 2.4.99.28]
- CTM68_09545: rod shape-determining protein RodA [K05837; EC 2.4.99.28]
- mrdA (CTM68_00600): penicillin-binding protein 2 [K05515; EC 3.4.16.4]
- CTM68_04420: D-alanyl-D-alanine carboxypeptidase [K07258; EC 3.4.16.4]
